DNA replication - Azoarcus sp. DD4
KEGG pathway azr03030
Organism: Azoarcus sp. DD4 (Prokaryotes > Bacteria > Betaproteobacteria > Azoarcus)
Genes are placed on KEGG's reference pathway by orthology. The organism may not use every step.
Class: Genetic Information Processing > Replication and repair

A complex network of interacting proteins and enzymes is required for DNA replication. Generally, DNA replication follows a multistep enzymatic pathway. At the DNA replication fork, a DNA helicase (DnaB or MCM complex) precedes the DNA synthetic machinery and unwinds the duplex parental DNA in cooperation with the SSB or RPA. On the leading strand, replication occurs continuously in a 5 to 3 direction, whereas on the lagging strand, DNA replication occurs discontinuously by synthesis and joining of short Okazaki fragments. In prokaryotes, the leading strand replication apparatus consists of a DNA polymerase (pol III core), a sliding clamp (beta), and a clamp loader (gamma delta complex). The DNA primase (DnaG) is needed to form RNA primers. Normally, during replication of the lagging-strand DNA template, an RNA primer is removed either by an RNase H or by the 5 to 3 exonuclease activity of DNA pol I, and the DNA ligase joins the Okazaki fragments. In eukaryotes, three DNA polymerases (alpha, delta, and epsilon) have been identified. DNA primase forms a permanent complex with DNA polymerase alpha. PCNA and RFC function as a clamp and a clamp loader. FEN 1 and RNase H1 remove the RNA from the Okazaki fragments and DNA ligase I joins the DNA.

## Genes
  CJ010_00395: DNA polymerase III subunit epsilon [K02342; EC 2.7.7.7]
  CJ010_13135: DNA polymerase III subunit epsilon [K02342; EC 2.7.7.7]
  CJ010_24735: ethanolamine utilization protein [K02342; EC 2.7.7.7]
  CJ010_15105: DNA polymerase III subunit epsilon [K02342; EC 2.7.7.7]
  CJ010_13940: DNA polymerase III subunit epsilon [K02342; EC 2.7.7.7]
  CJ010_19755: DNA polymerase III subunit alpha [K02337; EC 2.7.7.7]
  CJ010_05730: DNA polymerase III subunit gamma/tau [K02343; EC 2.7.7.7]
  holB (CJ010_09835): DNA polymerase III subunit delta' [K02341; EC 2.7.7.7]
  CJ010_19800: DNA polymerase III subunit delta [K02340; EC 2.7.7.7]
  CJ010_18185: DNA polymerase III subunit chi [K02339; EC 2.7.7.7]
  CJ010_00010: DNA polymerase III subunit beta [K02338; EC 2.7.7.7]
  CJ010_04495: replicative DNA helicase [K02314; EC 5.6.2.3]
  CJ010_19845: DNA primase [K02316; EC 2.7.7.101]
  CJ010_23430: single-stranded DNA-binding protein [K03111]
  CJ010_10740: single-stranded DNA-binding protein [K03111]
  CJ010_20660: single-stranded DNA-binding protein [K03111]
  CJ010_13140: ribonuclease HI [K03469; EC 3.1.26.4]
  CJ010_12440: ribonuclease HII [K03470; EC 3.1.26.4]
  CJ010_21810: DNA polymerase I [K02335; EC 2.7.7.7]
  CJ010_13020: DNA ligase (NAD(+)) LigA [K01972; EC 6.5.1.2]
